Organism: Burkholderia multivorans ATCC 17616. Proteins placed by automatic annotation (unreviewed entries).

Member: glycine hydroxymethyltransferase (EC 2.1.2.1). Genes: glyA (BMULJ_00657, A0A0H3KH43), glyA (BMULJ_04971, A0A0H3KNH3)
  (6R)-5,10-methylene-5,6,7,8-tetrahydrofolate + glycine + H2O = (6S)-5,6,7,8-tetrahydrofolate + L-serine [RHEA:15481]
Member: methylenetetrahydrofolate reductase (NADH) (EC 1.5.1.54); methylenetetrahydrofolate reductase [NAD(P)H] (EC 1.5.1.20). Genes: metF (BMULJ_03082, A0A0H3KIB2)
  (6S)-5-methyl-5,6,7,8-tetrahydrofolate + NAD(+) = (6R)-5,10-methylene-5,6,7,8-tetrahydrofolate + NADH + H(+) [RHEA:19821]

Pathway: tetrahydrofolate interconversion (one-carbon metabolism) in Burkholderia multivorans ATCC 17616.
